A KEGG organism pathway
Organism: Mycolicibacterium monacense (Prokaryotes > Bacteria > Actinomycetota > Mycolicibacterium)
Projected from a reference pathway through KEGG orthologs, so not all of it need apply to this organism.

Reactions
Dolichyl phosphate D-mannose + [Protein]-L-serine => (Man)1 (Ser/Thr)1. Dolichyl phosphate D-mannose + [Protein]-L-serine <=> Dolichyl phosphate + G13027 (R07620, EC 2.4.1.109). Catalysed by dolichyl-phosphate-mannose-protein mannosyltransferase: EWR22_23060.

The pathway described above: Mannose type O-glycan biosynthesis - Mycolicibacterium monacense
KEGG pathway mmon00515
Class: Metabolism > Glycan biosynthesis and metabolism

Biosynthesis of mammalian O-mannosyl glycans is initiated by the transfer of mannose from mannose-P-Dol to serine or threonine residue, followed by extensions with N-acetylglucosamine (GlcNAc) and galactose (Gal) to generate core M1, M2 and M3 glycans. Core M1 and M2 glycans can then be further attached by fucose residues, sialic acid terminals and sulfatded glucuroinc acid terminals. Core M3 glycan is involved in the synthesis of alpha-dystroglycan, a heavily glycosylated protein found in muscle and brain tissues. Core M3 glycan contains a tandem repeat of ribitol 5-phosphate (Rbo5P) and -alpha3-GlcA-beta3-Xyl- repeating structures. Defects of genes encoding core glycans and modified core M3 glycans are associated with various congenital diseases, such as muscular dystrophies caused by reduced O-mannosylation of alpha-dystroglycan in skeletal muscles.
